Organism: Oryza alta
Source: MapMan bin assignment (PLAZA 5.0)

Genes assigned to this bin (5):
GWHGAZTO001258, GWHGAZTO001261, GWHGAZTO001262, GWHGAZTO038235, GWHGAZTO087003

MapMan bin: Protein translocation > nucleus > nucleocytoplasmic transport > nuclear pore complex (NPC) > inner ring > scaffold nucleoporin (NUP155)
Identifier: 23.5.1.1.2.3
Parent bin: Protein translocation > nucleus > nucleocytoplasmic transport > nuclear pore complex (NPC) > inner ring
